Spermidine biosynthesis in Chryseolinea serpens

Class: Amine and polyamine biosynthesis. Proteins placed by automatic annotation (unreviewed entries).

Sub-pathway: spermidine from putrescine
Step 1 of 1: spermidine synthase (EC 2.5.1.16). Genes: speE (SAMN04488109_6414, A0A1M5XD47)
  S-adenosyl 3-(methylsulfanyl)propylamine + putrescine = S-methyl-5'-thioadenosine + spermidine + H(+) [RHEA:12721]
